Organism: Tolumonas osonensis. Proteins placed by automatic annotation (unreviewed entries).

Sub-pathway: S-methyl-5-thio-alpha-D-ribose 1-phosphate from S-methyl-5'-thioadenosine (hydrolase route)
Step 1 of 2: adenosylhomocysteine nucleosidase (EC 3.2.2.9); methylthioadenosine nucleosidase (EC 3.2.2.16). Genes: mtnN (HNR75_000145, A0A841GHB9)
  S-methyl-5'-thioadenosine + H2O = 5-(methylsulfanyl)-D-ribose + adenine [RHEA:13617]
  S-adenosyl-L-homocysteine + H2O = S-(5-deoxy-D-ribos-5-yl)-L-homocysteine + adenine [RHEA:17805]
  5'-deoxyadenosine + H2O = 5-deoxy-D-ribose + adenine [RHEA:29859]

Pathway: L-methionine biosynthesis via salvage pathway (amino-acid biosynthesis) in Tolumonas osonensis.
